Acetyl-CoA biosynthesis in Limosilactobacillus panis DSM 6035

Class: Metabolic intermediate biosynthesis. Proteins placed by automatic annotation (unreviewed entries).

Sub-pathway: acetyl-CoA from acetate
Step 1 of 2: acetate kinase (EC 2.7.2.1). Genes: ackA (FD32_GL000521, A0A0R1X8Z3)
  acetate + ATP = acetyl phosphate + ADP [RHEA:11352]
